Pyridoxal 5'-phosphate biosynthesis in Cerasibacillus quisquiliarum

Class: Cofactor biosynthesis. Proteins placed by automatic annotation (unreviewed entries).

Member: pyridoxal 5'-phosphate synthase (glutamine hydrolyzing) (EC 4.3.3.6). Genes: pdxS (CQU01_14810, A0A511V0K0)
  aldehydo-D-ribose 5-phosphate + D-glyceraldehyde 3-phosphate + L-glutamine = pyridoxal 5'-phosphate + L-glutamate + phosphate + 3 H2O + H(+) [RHEA:31507]
